Lipid metabolism > lipid trafficking > fatty acid export protein (FAX)
Micromonas commoda, MapMan bin assignment (PLAZA 5.0)

Identifier: 5.8.3
Parent bin: Lipid metabolism > lipid trafficking

Genes assigned to this bin (1):
- MCO11G307
